Hydrogen sulfide biosynthesis in Mycolicibacterium hippocampi

Class: Sulfur metabolism. Proteins placed by automatic annotation (unreviewed entries).

Sub-pathway: sulfite from sulfate
Step 1 of 3: sulfate adenylyltransferase (EC 2.7.7.4). Genes: cysD (MHIP_50120, A0A7I9ZUM6), cysD (HLY00_5642, A0A850PLW6)
  sulfate + ATP + H(+) = adenosine 5'-phosphosulfate + diphosphate [RHEA:18133]
Step 1 of 3: sulfate adenylyltransferase (EC 2.7.7.4); adenylyl-sulfate kinase (EC 2.7.1.25). Genes: cysNC (MHIP_50110, A0A7I9ZV35), cysC (HLY00_5641, A0A850PHD0)
  sulfate + ATP + H(+) = adenosine 5'-phosphosulfate + diphosphate [RHEA:18133]
  adenosine 5'-phosphosulfate + ATP = 3'-phosphoadenylyl sulfate + ADP + H(+) [RHEA:24152]
